# Phenylalanine metabolism - Niabella soli
KEGG pathway nso00360
Organism: Niabella soli (Prokaryotes > Bacteria > Bacteroidota > Niabella)
Genes are placed on KEGG's reference pathway by orthology. The organism may not use every step.
Class: Metabolism > Amino acid metabolism

[Reactions]
  2-Hydroxy-6-ketononatrienedioate => 2-Hydroxy-2,4-pentadienoate. 2-Hydroxy-6-ketononatrienedioate + H2O <=> 2-Hydroxy-2,4-pentadienoate + Fumarate (R06789, EC 3.7.1.14). Catalysed by 2-hydroxy-6-oxonona-2,4-dienedioate hydrolase: NIASO_13790.
  Phenylacetic acid => Phenylacetyl-CoA. ATP + Phenylacetic acid + CoA <=> AMP + Diphosphate + Phenylacetyl-CoA (R02539, EC 6.2.1.30). Catalysed by phenylacetate-CoA ligase: NIASO_13295.
  (3S)-3-Hydroxyadipyl-CoA => 3-Oxoadipyl-CoA. (3S)-3-Hydroxyadipyl-CoA + NAD+ <=> 3-Oxoadipyl-CoA + NADH + H+ (R06941, EC 1.1.1.157). Catalysed by 3-hydroxybutyryl-CoA dehydrogenase: NIASO_12040, NIASO_15570, NIASO_15645.
  2-Hydroxy-6-oxonona-2,4-diene-1,9-dioate => Succinate + 2-Hydroxy-2,4-pentadienoate. 2-Hydroxy-2,4-pentadienoate + Succinate <=> 2-Hydroxy-6-oxonona-2,4-diene-1,9-dioate + H2O (R02603, EC 3.7.1.14). Catalysed by 2-hydroxy-6-oxonona-2,4-dienedioate hydrolase: NIASO_13790.
  Phenylpyruvate <=> L-Phenylalanine. L-Phenylalanine + 2-Oxoglutarate <=> Phenylpyruvate + L-Glutamate (R00694, EC 2.6.1.1, 2.6.1.9). Catalysed by aspartate aminotransferase: NIASO_06980, NIASO_09580; histidinol-phosphate aminotransferase: NIASO_06285.
  Phenylpyruvate => 2-Hydroxyphenylacetate. Phenylpyruvate + Oxygen <=> 2-Hydroxyphenylacetate + CO2 (R01372, EC 1.13.11.27). Catalysed by 4-hydroxyphenylpyruvate dioxygenase: NIASO_06915.
  L-Phenylalanine => 2-Phenylacetamide. L-Phenylalanine + Oxygen <=> 2-Phenylacetamide + CO2 (R00698, EC 1.11.1.21). Catalysed by catalase-peroxidase: NIASO_17395.
  L-Phenylalanine => L-Tyrosine. Tetrahydrobiopterin + L-Phenylalanine + Oxygen <=> Dihydrobiopterin + L-Tyrosine + H2O (R01795, EC 1.14.16.1). Catalysed by phenylalanine-4-hydroxylase: NIASO_04770.
